MapMan bin: External stimuli response > pathogen > effector-triggered immunity (ETI) network > immunity suppressor protein (SOBER/TIPSY)
Species: Saccharum spontaneum
Database: MapMan bin assignment (PLAZA 5.0)
Identifier: 26.9.2.6
Parent bin: External stimuli response > pathogen > effector-triggered immunity (ETI) network

Genes assigned to this bin (2):
- Sspon.05G0001330-1A
- Sspon.05G0001330-2D
